Phosphonate and phosphinate metabolism - Gossypium raimondii
KEGG pathway gra00440
Organism: Gossypium raimondii (Eukaryotes > Plants > Eudicots > Mallow family)
Genes are placed on KEGG's reference pathway by orthology. The organism may not use every step.
Class: Metabolism > Metabolism of other amino acids

Natural products containing carbon-phosphorous bonds, so-called C-P compounds, are derivatives of phosphonate and phosphinate with substitution of alkyl group for hydrogen of phosphorus-hydrogen bonds. C-P compounds have been found in many organisms, but only protists and bacteria, mostly Actinobacteria, have biosynthetic capacity. A common reaction in the biosynthetic pathway is C-P bond forming reaction from phosphoenolpyruvate (PEP) to phosphonopyruvate (PnPy) catalyzed by PEP phosphomutase. 2-Aminoethylphosphonate (AEP) is the most abundant C-P compound in the natural world. AEP derivatives include phosphonoprotein, phosphonoglycan, and phosphonolipid. Other known C-P compounds are bioactive substances used in medicine (antibiotics) and agriculture (herbicide) such as fosfomycin, FR-33289, rhizocticin, and bialaphos.

Reactions:
* 2-Aminoethylphosphonate => CMP-2-aminoethylphosphonate. CTP + 2-Aminoethylphosphonate <=> Diphosphate + CMP-2-aminoethylphosphonate (R04247, EC 2.7.7.14). Catalysed by ethanolamine-phosphate cytidylyltransferase: 105783216, 105790898, 105796061.
* CMP-2-aminoethylphosphonate => Diacylglyceryl-2-aminoethylphosphonate. CMP-2-aminoethylphosphonate + 1,2-Diacyl-sn-glycerol <=> CMP + Diacylglyceryl-2-aminoethylphosphonate (R04920, EC 2.7.8.1). Catalysed by ethanolaminephosphotransferase: 105771402, 105779514, 105784082.
* N-Trimethyl-2-aminoethylphosphonate => CMP-N-trimethyl-2-aminoethylphosphonate. CTP + N-Trimethyl-2-aminoethylphosphonate <=> Diphosphate + CMP-N-trimethyl-2-aminoethylphosphonate (R02590, EC 2.7.7.15). Catalysed by choline-phosphate cytidylyltransferase: 105802146, 105803488.

Compounds on the reference map, across all species:
Pyruvate; Acetate; Glycine; Formate; Phosphoenolpyruvate; Acetaldehyde; D-Ribose 5-phosphate; D-Ribose 1,5-bisphosphate; Methane; 3-Phosphonopyruvate; Phosphonoacetaldehyde; 2-Aminoethylphosphonate; L-Phosphinothricin; 2-Amino-3-phosphonopropanoate; CMP-2-aminoethylphosphonate; CMP-N-trimethyl-2-aminoethylphosphonate; Diacylglyceryl-2-aminoethylphosphonate; Diacylglyceryl-N-trimethyl-2-aminoethylphosphonate; Lipophosphonoglycan; (2-Amino-1-hydroxyethyl)phosphonate; N-Monomethyl-2-aminoethylphosphonate; N-Dimethyl-2-aminoethylphosphonate; Ceramide 2-aminoethylphosphonate; Phosphonoacetate; Ciliatocholate; 1-Carboxyvinyl carboxyphosphonate; 3-(Hydrohydroxyphosphoryl)pyruvate; 2-Hydroxyethylphosphonate; Hydroxymethylphosphonate; Phosphonoformate; Bialaphos; N-Trimethyl-2-aminoethylphosphonate; Rhizocticin B; 2-Oxo-4-phosphonobutanoate; FR 900098; Formylphosphonate; Rhizocticin A; Phosphonoformyl-CMP; 2-Phosphinomethylmalate; Deamino-alpha-keto-demethylphosphinothricin; N-Acetyldemethylphosphinothricin; N-Acetyldemethylphosphinothricin tripeptide; N-Acetylbialaphos; N-Acetylphosphinothricin; Rhizocticin C; Rhizocticin D; Demethylphosphinothricin; Methylphosphonate; alpha-D-Ribose 1-methylphosphonate 5-triphosphate; alpha-D-Ribose 1-methylphosphonate 5-phosphate; alpha-D-Ribose 1,2-cyclic phosphate 5-phosphate; D-Ribose 2,5-bisphosphate; 3-Phosphinomethylmalate; 2-Acetamidoethylphosphonate; N-Ethylacetamide; (R)-2-(Phosphonomethyl)malate; (1R)-(2-Amino-1-hydroxyethyl)phosphonate

Related pathways:
* Glycolysis / Gluconeogenesis; Pentose phosphate pathway; Glycine, serine and threonine metabolism
